LAC6
Organism: Oryza sativa Japonica Group
Protein name: Laccase-6

Receptors in cell-cell communication lists:
Os06g0560000 (Solute carrier family 40 member 1): listed by PlantPhoneDB; from orthologs